Pathway: Monobactam biosynthesis - Paeniglutamicibacter sp. Y32M11
KEGG pathway paey00261
Organism: Paeniglutamicibacter sp. Y32M11 (Prokaryotes > Bacteria > Actinomycetota > Paeniglutamicibacter)
The steps and any description are KEGG's general ones. This genome's genes are matched to them by orthology.
Class: Metabolism > Biosynthesis of other secondary metabolites

Monobactams are beta-lactam antibiotics containing a monocyclic beta-lactam nucleus, which is structurally different from penicillin and cephalosporin core structures with another fused ring. This diagram shows biosynthesis of nocardicin A, a naturally occurring monobactam, via the pentapeptide formed by condensation of L-4-hydroxyphenylglycine (L-pHPG), L-arginine and L-serine. Other naturally occurring monobactams are also shown but the biosynthetic pathway is not yet fully characterized. Sulfazecin and other 3-aminomonobactamic acid derivatives are derived from serine or threonine, and tabtoxinine-beta-lactam is a phytotoxin. Aztreonam, a synthetic monobactam originally isolated as SQ 26,180 from Chromobacterium violaceum, is the first clinically used monobactam.

## Reactions
  L-Aspartate => 4-Phospho-L-aspartate. ATP + L-Aspartate <=> ADP + 4-Phospho-L-aspartate (R00480, EC 2.7.2.4). Catalysed by aspartate kinase: KUF55_01280.
  Sulfate => Adenylyl sulfate. ATP + Sulfate <=> Diphosphate + Adenylyl sulfate (R00529, EC 2.7.7.4). Catalysed by sulfate adenylyltransferase subunit 1: KUF55_07845; sulfate adenylyltransferase subunit 2: cysD (KUF55_07840).
  Pyruvate + L-Aspartate 4-semialdehyde => (2S,4S)-4-Hydroxy-2,3,4,5-tetrahydrodipicolinate. L-Aspartate 4-semialdehyde + Pyruvate <=> (2S,4S)-4-Hydroxy-2,3,4,5-tetrahydrodipicolinate + H2O (R10147, EC 4.3.3.7). Catalysed by 4-hydroxy-tetrahydrodipicolinate synthase: dapA (KUF55_05455), KUF55_14710, KUF55_15860.
  (2S,4S)-4-Hydroxy-2,3,4,5-tetrahydrodipicolinate => 2,3,4,5-Tetrahydrodipicolinate. 2,3,4,5-Tetrahydrodipicolinate + NAD+ + H2O <=> (2S,4S)-4-Hydroxy-2,3,4,5-tetrahydrodipicolinate + NADH + H+ (R04198, EC 1.17.1.8). Catalysed by 4-hydroxy-tetrahydrodipicolinate reductase: dapB (KUF55_05385).
  (2S,4S)-4-Hydroxy-2,3,4,5-tetrahydrodipicolinate => 2,3,4,5-Tetrahydrodipicolinate. 2,3,4,5-Tetrahydrodipicolinate + NADP+ + H2O <=> (2S,4S)-4-Hydroxy-2,3,4,5-tetrahydrodipicolinate + NADPH + H+ (R04199, EC 1.17.1.8). Catalysed by 4-hydroxy-tetrahydrodipicolinate reductase: dapB.

## Other genes on the map
  asd (KUF55_12550): aspartate-semialdehyde dehydrogenase [K00133; EC 1.2.1.11]
